Polyunsaturated fatty acid biosynthesis in Poecilia formosa

Class: Lipid metabolism. Proteins placed by automatic annotation (unreviewed entries).

Member: very-long-chain 3-oxoacyl-CoA synthase (EC 2.3.1.199). Genes: ELOVL5 (A0A087XTS6)
  a very-long-chain acyl-CoA + malonyl-CoA + H(+) = a very-long-chain 3-oxoacyl-CoA + CO2 + CoA [RHEA:32727]
  (5Z,8Z,11Z,14Z)-eicosatetraenoyl-CoA + malonyl-CoA + H(+) = (7Z,10Z,13Z,16Z)-3-oxodocosatetraenoyl-CoA + CO2 + CoA [RHEA:36475]
  (9Z,12Z)-octadecadienoyl-CoA + malonyl-CoA + H(+) = (11Z,14Z)-3-oxoicosa-11,14-dienoyl-CoA + CO2 + CoA [RHEA:36503]
  (9Z,12Z,15Z)-octadecatrienoyl-CoA + malonyl-CoA + H(+) = (11Z,14Z,17Z)-3-oxoeicosatrienoyl-CoA + CO2 + CoA [RHEA:36523]
  (9Z)-octadecenoyl-CoA + malonyl-CoA + H(+) = 3-oxo-(11Z)-eicosenoyl-CoA + CO2 + CoA [RHEA:36511]
  (11Z)-octadecenoyl-CoA + malonyl-CoA + H(+) = 3-oxo-(13Z)-eicosenoyl-CoA + CO2 + CoA [RHEA:39679]
  (9Z)-hexadecenoyl-CoA + malonyl-CoA + H(+) = 3-oxo-(11Z)-octadecenoyl-CoA + CO2 + CoA [RHEA:39675]
  (6Z,9Z,12Z,15Z)-octadecatetraenoyl-CoA + malonyl-CoA + H(+) = 3-oxo-(8Z,11Z,14Z,17Z)-eicosatetraenoyl-CoA + CO2 + CoA [RHEA:35391]
  (6Z,9Z,12Z)-octadecatrienoyl-CoA + malonyl-CoA + H(+) = 3-oxo-(8Z,11Z,14Z)-eicosatrienoyl-CoA + CO2 + CoA [RHEA:35379]
Member: acyl-CoA (8-3)-desaturase (EC 1.14.19.44). Genes: ENSPFOG00000011279.2 (A0A087XZS9), ENSPFOG00000011321.1 (A0A087Y0C6), ENSPFOG00000022618.1 (A0A096M4S0)
  (8Z,11Z,14Z,17Z)-eicosatetraenoyl-CoA + 2 Fe(II)-[cytochrome b5] + O2 + 2 H(+) = (5Z,8Z,11Z,14Z,17Z)-eicosapentaenoyl-CoA + 2 Fe(III)-[cytochrome b5] + 2 H2O [RHEA:46420]
